Organism: Rubrivirga marina. Proteins placed by automatic annotation (unreviewed entries).

Sub-pathway: menaquinol from 1,4-dihydroxy-2-naphthoate
Step 1 of 2: 1,4-dihydroxy-2-naphthoate polyprenyltransferase (EC 2.5.1.74). Genes: menA (BSZ37_16350, A0A271J5E1)
  an all-trans-polyprenyl diphosphate + 1,4-dihydroxy-2-naphthoate + H(+) = a 2-demethylmenaquinol + CO2 + diphosphate [RHEA:26478]
Step 2 of 2: demethylmenaquinone methyltransferase (EC 2.1.1.163). Genes: menG (BSZ37_16380, A0A271J4C9)
  a 2-demethylmenaquinol + S-adenosyl-L-methionine = a menaquinol + S-adenosyl-L-homocysteine + H(+) [RHEA:42640]

Not placed at a step:
Member: o-succinylbenzoate synthase (EC 4.2.1.113). Genes: menC (BSZ37_16345, A0A271J3P5)
  (1R,6R)-6-hydroxy-2-succinyl-cyclohexa-2,4-diene-1-carboxylate = 2-succinylbenzoate + H2O [RHEA:10196]
Member: 2-succinyl-5-enolpyruvyl-6-hydroxy-3-cyclohexene-1-carboxylic-acid synthase (EC 2.2.1.9). Genes: menD (BSZ37_16370, A0A271J6Y9)
  isochorismate + 2-oxoglutarate + H(+) = 5-enolpyruvoyl-6-hydroxy-2-succinyl-cyclohex-3-ene-1-carboxylate + CO2 [RHEA:25593]
Member: 2-succinyl-6-hydroxy-2,4-cyclohexadiene-1-carboxylate synthase (EC 4.2.99.20). Genes: menH (BSZ37_16365, A0A271J331)
  5-enolpyruvoyl-6-hydroxy-2-succinyl-cyclohex-3-ene-1-carboxylate = (1R,6R)-6-hydroxy-2-succinyl-cyclohexa-2,4-diene-1-carboxylate + pyruvate [RHEA:25597]
Member: 1,4-dihydroxy-2-naphthoyl-CoA synthase (EC 4.1.3.36). Genes: menB (BSZ37_16360, A0A271J301)
  2-succinylbenzoyl-CoA + H(+) = 1,4-dihydroxy-2-naphthoyl-CoA + H2O [RHEA:26562]
Other members. Genes: BSZ37_09450 (A0A271IZH7)

Pathway: menaquinone biosynthesis (quinol/quinone metabolism) in Rubrivirga marina.
